One subsystem of AGORA2 Anaerococcus prevotii ACS 065 V Col13, a genome-scale metabolic model of Anaerococcus prevotii ACS 065 V Col13, version 2.01: 19 reactions and 12 genes.

1. aspartate carbamoyltransferase, EC 2.1.3.2
   L-aspartate + Carbamoyl phosphate → N-Carbamoyl-L-aspartate + proton + hydrogenphosphate  (cytosol)
   Genes: 879305.3.559_5.peg
   Rhea 20016; KEGG R01397; MetaNetX MNXR96080

2. Dihydroorotase, EC 3.5.2.3
   (S)-dihydroorotate + Water ⇌ N-Carbamoyl-L-aspartate + proton  (cytosol)
   Genes: 879305.3.557_6.peg
   Rhea 24299; KEGG R01993; MetaNetX MNXR97428

3. Orotidine-5-phosphate pyrophosphate phosphoribosyltransferase, EC 2.4.2.10
   Orotate + 5-Phospho-alpha-D-ribose 1-diphosphate → Orotidine 5-phosphate + Diphosphate  (cytosol)
   Genes: 879305.3.553_13.peg
   MetaNetX MNXR69599

4. Orotidine-5-Phosphate Decarboxylase, EC 4.1.1.23
   proton + Orotidine 5-phosphate → Carbon dioxide + UMP  (cytosol)
   Genes: 879305.3.556_14.peg
   Rhea 11599; KEGG R00965; MetaNetX MNXR102190

5. Uridine Kinase (ATP:Uridine), EC 2.7.1.213, 2.7.1.48
   ATP + Uridine → ADP + proton + UMP  (cytosol)
   Genes: HMPREF9290_RS04195 or WP_004834847.1
   KEGG R00964; MetaNetX MNXR105162

6. cytidine kinase (dCTP:Cytidine), EC 2.7.1.48
   Cytidine + dCTP → CMP + dCDP + proton  (cytosol)
   Genes: HMPREF9290_RS04195
   MetaNetX MNXR73903

7. cytidine kinase (dUTP:Cytidine), EC 2.7.1.48
   Cytidine + dUTP → CMP + dUDP + proton  (cytosol)
   Genes: HMPREF9290_RS04195
   MetaNetX MNXR73904

8. cytidine kinase (dATP:Cytidine), EC 2.7.1.48
   Cytidine + dATP → CMP + dADP + proton  (cytosol)
   Genes: HMPREF9290_RS04195
   MetaNetX MNXR59265

9. cytidine kinase (dGTP:Cytidine), EC 2.7.1.48
   Cytidine + dGTP → CMP + dGDP + proton  (cytosol)
   Genes: HMPREF9290_RS04195
   MetaNetX MNXR73843

10. cytidine kinase (dTTP:Cytidine), EC 2.7.1.48
   Cytidine + dTTP → CMP + dTDP + proton  (cytosol)
   Genes: HMPREF9290_RS04195
   MetaNetX MNXR73844

11. uridine kinase (GTP:Uridine), EC 2.7.1.48
   GTP + Uridine → GDP + proton + UMP  (cytosol)
   Genes: HMPREF9290_RS04195 or WP_004834847.1
   KEGG R00968; MetaNetX MNXR105163

12. uridine kinase (ITP:Uridine), EC 2.7.1.48
   ITP(3-) + Uridine → proton + IDP(3-) + UMP  (cytosol)
   Genes: HMPREF9290_RS04195 or WP_004834847.1
   KEGG R00970; MetaNetX MNXR105164

13. uridine kinase (UTP:Uridine), EC 2.7.1.48
   Uridine + UTP → proton + UDP + UMP  (cytosol)
   Genes: HMPREF9290_RS04195
   MetaNetX MNXR73712

14. uridine kinase (dCTP:Uridine), EC 2.7.1.48
   dCTP + Uridine → dCDP + proton + UMP  (cytosol)
   Genes: HMPREF9290_RS04195
   MetaNetX MNXR73895

15. uridine kinase (dUTP:Uridine), EC 2.7.1.48
   dUTP + Uridine → dUDP + proton + UMP  (cytosol)
   Genes: HMPREF9290_RS04195
   MetaNetX MNXR73896

16. uridine kinase (dATP:Uridine), EC 2.7.1.48
   dATP + Uridine → dADP + proton + UMP  (cytosol)
   Genes: HMPREF9290_RS04195
   MetaNetX MNXR59266

17. uridine kinase (dGTP:Uridine), EC 2.7.1.48
   dGTP + Uridine → dGDP + proton + UMP  (cytosol)
   Genes: HMPREF9290_RS04195
   MetaNetX MNXR73814

18. uridine kinase (dTTP:Uridine), EC 2.7.1.48
   dTTP + Uridine → dTDP + proton + UMP  (cytosol)
   Genes: HMPREF9290_RS04195
   MetaNetX MNXR73845

19. yUMP synthetase, EC 4.2.1.70
   alpha-D-Ribose 5-phosphate + uracil ⇌ Water + Pseudouridine 5-phosphate  (cytosol)
   Genes: (HMPREF9290_RS03185 and HMPREF9290_RS01365) or (HMPREF9290_RS08160 and HMPREF9290_RS03270 and HMPREF9290_RS02425 and HMPREF9290_RS01770 and unknown genes
   MetaNetX MNXR70083

Genes: 879305.3.559_5.peg, 879305.3.557_6.peg, 879305.3.556_14.peg, 879305.3.553_13.peg, HMPREF9290_RS04195, WP_004834847.1, HMPREF9290_RS03185, HMPREF9290_RS01365, HMPREF9290_RS08160, HMPREF9290_RS03270, HMPREF9290_RS02425, HMPREF9290_RS01770

Subsystem: Pyrimidine synthesis